NAD(+) biosynthesis in Affinirhizobium straminoryzae

Class: Cofactor biosynthesis. Proteins placed by automatic annotation (unreviewed entries).

Sub-pathway: nicotinate D-ribonucleotide from nicotinate
Step 1 of 1: nicotinate phosphoribosyltransferase (EC 6.3.4.21). Genes: pncB (FNA46_18080, A0A549T3B8)
  5-phospho-alpha-D-ribose 1-diphosphate + nicotinate + ATP + H2O = nicotinate beta-D-ribonucleotide + ADP + phosphate + diphosphate [RHEA:36163]

Sub-pathway: deamido-NAD(+) from nicotinate D-ribonucleotide
Step 1 of 1: nicotinate-nucleotide adenylyltransferase (EC 2.7.7.18). Genes: nadD (FNA46_22770, A0A549SVA6)
  nicotinate beta-D-ribonucleotide + ATP + H(+) = deamido-NAD(+) + diphosphate [RHEA:22860]

Sub-pathway: quinolinate from L-kynurenine
Step 2 of 3: kynureninase (EC 3.7.1.3). Genes: kynU (FNA46_06350, A0A549TEC0)
  L-kynurenine + H2O = anthranilate + L-alanine + H(+) [RHEA:16813]
  3-hydroxy-L-kynurenine + H2O = 3-hydroxyanthranilate + L-alanine + H(+) [RHEA:25143]
